Organism: Beta vulgaris
Source: MapMan bin assignment (PLAZA 5.0)

Complex (10):
EL10Ac1g00361, EL10Ac2g02571, EL10Ac4g08055, EL10Ac5g12241, EL10Ac7g15912, EL10Ac8g19352, EL10Ac8g19760, EL10Ac8g19762, EL10Ac9g22710, EL10As5g23577

Complex (21):
EL10Ac1g01194, EL10Ac2g04340, EL10Ac4g08547, EL10Ac4g10238, EL10Ac4g10304, EL10Ac5g10460, EL10Ac5g11232, EL10Ac6g15046, EL10Ac6g15357, EL10Ac8g18801, EL10As12g24018, EL10As12g24028, EL10As12g24031, EL10As15g24129, EL10As15g24140, EL10As28g24251, EL10As2g23198, EL10As2g23209, EL10As4g23396, EL10As4g23447, EL10As6g23703

Assembly (27):
EL10Ac2g03022, EL10Ac4g08149, EL10Ac4g10000, EL10Ac7g18104, EL10Ac9g21273, EL10Ac9g20731, EL10Ac2g03526, EL10Ac4g09192, EL10Ac1g01445, EL10Ac3g05813, EL10Ac4g08266, EL10Ac3g05410, EL10Ac9g22204, EL10Ac9g22946, EL10Ac3g05591, EL10Ac2g04538, EL10Ac1g01712, EL10Ac7g17691, EL10Ac1g00779, EL10Ac7g17315, EL10Ac9g21683, EL10Ac7g17439, EL10Ac9g21749, EL10Ac5g11470, EL10Ac5g12275,
EL10Ac4g09303, EL10Ac5g10704

Repair and reassembly cycle (12):
EL10Ac1g01987, EL10Ac2g02748, EL10Ac4g08570, EL10Ac4g10389, EL10Ac5g11164, EL10Ac5g11627, EL10Ac5g12536, EL10Ac5g12537, EL10Ac5g12538, EL10Ac8g20065, EL10Ac9g20989, EL10As2g23248

Photosynthetic acclimation (28):
EL10Ac1g00180, EL10Ac1g00323, EL10Ac1g01011, EL10Ac2g03499, EL10Ac2g04605, EL10Ac3g05256, EL10Ac3g05861, EL10Ac4g09186, EL10Ac4g09265, EL10Ac4g09438, EL10Ac4g09472, EL10Ac4g09803, EL10Ac4g10174, EL10Ac5g10944, EL10Ac5g11145, EL10Ac5g12375, EL10Ac6g14494, EL10Ac6g14751, EL10Ac6g14789, EL10Ac6g15742, EL10Ac7g15911, EL10Ac7g17121, EL10Ac7g17135, EL10Ac8g18684, EL10Ac8g18859,
EL10Ac9g22033, EL10Ac9g22295, EL10As15g24128

MapMan bin: Photosynthesis > photophosphorylation > photosystem II
Identifier: 1.1.1
Parent bin: Photosynthesis > photophosphorylation
Child terms with annotated genes: Photosynthesis > photophosphorylation > photosystem II > LHC-II complex (10); Photosynthesis > photophosphorylation > photosystem II > PS-II complex (21); Photosynthesis > photophosphorylation > photosystem II > assembly (27); Photosynthesis > photophosphorylation > photosystem II > repair and reassembly cycle (12); Photosynthesis > photophosphorylation > photosystem II > photosynthetic acclimation (28)
